One subsystem of Psychrobacter_glaciei_S2_bc02_testmultiplegenomes (TheMEMOLab/SalmonMicrobialGenomeAtlas_SMGA), a genome-scale metabolic model of Psychrobacter glaciei: 3 reactions and 2 genes.

- H2O + 1D-myo-inositol 1-phosphate(2-) → myo-inositol + phosphate in the cytosol. Myo-Inositol 1-Phosphatase (EC 3.1.3.25), encoded by Psychrobacter_glaciei_S2_bc02__testmultiplegenomes.RAST.CDS.2355 or Psychrobacter_glaciei_S2_bc02__testmultiplegenomes.RAST.CDS.2356.
- H2O + 1D-myo-inositol 3-phosphate(2-) → myo-inositol + phosphate in the cytosol. Myo-Inositol 3-Phosphatase (EC 3.1.3.25), encoded by Psychrobacter_glaciei_S2_bc02__testmultiplegenomes.RAST.CDS.2356 or Psychrobacter_glaciei_S2_bc02__testmultiplegenomes.RAST.CDS.2355.
- H2O + 1D-myo-inositol 4-phosphate(2-) → myo-inositol + phosphate in the cytosol. Myo-Inositol 4-Phosphatase (EC 3.1.3.25), encoded by Psychrobacter_glaciei_S2_bc02__testmultiplegenomes.RAST.CDS.2355 or Psychrobacter_glaciei_S2_bc02__testmultiplegenomes.RAST.CDS.2356.

Genes: Psychrobacter_glaciei_S2_bc02__testmultiplegenomes.RAST.CDS.2355, Psychrobacter_glaciei_S2_bc02__testmultiplegenomes.RAST.CDS.2356

Subsystem: Inositol phosphate metabolism